MapMan bin: Protein modification > lipidation > glycophosphatidylinositol (GPI) anchor addition > GPI pre-assembly > GPI N-acetylglucosamine transferase complex > component PIG-P
Species: Triticum aestivum
Database: MapMan bin assignment (PLAZA 5.0)
Identifier: 18.3.4.1.1.4
Parent bin: Protein modification > lipidation > glycophosphatidylinositol (GPI) anchor addition > GPI pre-assembly > GPI N-acetylglucosamine transferase complex

Genes assigned to this bin (3):
- LOC123093990 (phosphatidylinositol N-acetylglucosaminyltransferase subunit P)
- LOC123106149 (phosphatidylinositol N-acetylglucosaminyltransferase subunit P)
- TraesCS1B03G0654600
